Glycolysis / Gluconeogenesis in Photobacterium phosphoreum
Subsystem of Photobacterium_phosphoreum_S48_bc43_testmultiplegenomes (TheMEMOLab/SalmonMicrobialGenomeAtlas_SMGA), a genome-scale metabolic model of Photobacterium phosphoreum. It holds 19 reactions and 42 genes.
The model file names no subsystems; reactions are grouped by the subsystem or pathway that their identifiers have in BiGG, VMH, KEGG or MetaCyc, so a group may be only a fragment of its pathway.

1. ATP oxaloacetate carboxy lyase transphosphorylatingphosphoenolpyruvate forming (R_rxn00247), EC 4.1.1.49
   ATP + Oxaloacetate => ADP + CO2 + Phosphoenolpyruvate  (cytosol)
   Genes: Photobacterium_phosphoreum_S48_bc43__testmultiplegenomes.RAST.CDS.310

2. ATP pyruvate 2 O phosphotransferase (R_rxn00148), EC 2.7.1.40
   H+ + ADP + Phosphoenolpyruvate => ATP + Pyruvate  (cytosol)
   Genes: Photobacterium_phosphoreum_S48_bc43__testmultiplegenomes.RAST.CDS.3447 or Photobacterium_phosphoreum_S48_bc43__testmultiplegenomes.RAST.CDS.547 or Photobacterium_phosphoreum_S48_bc43__testmultiplegenomes.RAST.CDS.1399

3. pyruvate thiamin diphosphate acetaldehydetransferase decarboxylating (R_rxn00011), EC 1.2.4.1, 2.2.1.6, 4.1.1.1
   H+ + Pyruvate + Thiamine diphosphate => CO2 + Hydroxy ethyl Thiamin diphosphate  (cytosol)
   Genes: Photobacterium_phosphoreum_S48_bc43__testmultiplegenomes.RAST.CDS.2238 or ((Photobacterium_phosphoreum_S48_bc43__testmultiplegenomes.RAST.CDS.544 or Photobacterium_phosphoreum_S48_bc43__testmultiplegenomes.RAST.CDS.202 or Photobacterium_phosphoreum_S48_bc43__testmultiplegenomes.RAST.CDS.543) and (Photobacterium_phosphoreum_S48_bc43__testmultiplegenomes.RAST.CDS.545 or Photobacterium_phosphoreum_S48_bc43__testmultiplegenomes.RAST.CDS.201)) or Photobacterium_phosphoreum_S48_bc43__testmultiplegenomes.RAST.CDS.3546 or Photobacterium_phosphoreum_S48_bc43__testmultiplegenomes.RAST.CDS.3127

4. R00755 (R_rxn00544), EC 4.1.1.1
   Hydroxy ethyl Thiamin diphosphate => Thiamine diphosphate + Acetaldehyde  (cytosol)
   Genes: Photobacterium_phosphoreum_S48_bc43__testmultiplegenomes.RAST.CDS.3546

5. Acetaldehyde NAD plus oxidoreductase (R_rxn00506), EC 1.2.1.3, 1.2.1.5
   H2O + Nicotinamide adenine dinucleotide + Acetaldehyde => 2 H+ + Nicotinamide adenine dinucleotide - reduced + Acetate  (cytosol)
   Genes: Photobacterium_phosphoreum_S48_bc43__testmultiplegenomes.RAST.CDS.4178

6. Acetate CoA ligase AMP forming (R_rxn00175), EC 6.2.1.1
   ATP + Coenzyme A + Acetate => H+ + Diphosphate + AMP + Acetyl-CoA  (cytosol)
   Genes: Photobacterium_phosphoreum_S48_bc43__testmultiplegenomes.RAST.CDS.389 or Photobacterium_phosphoreum_S48_bc43__testmultiplegenomes.RAST.CDS.387 or Photobacterium_phosphoreum_S48_bc43__testmultiplegenomes.RAST.CDS.388

7. Acetaldehyde NADP plus oxidoreductase (R_rxn00507), EC 1.2.1.3, 1.2.1.4, 1.2.1.5
   H2O + Nicotinamide adenine dinucleotide phosphate + Acetaldehyde => 2 H+ + Nicotinamide adenine dinucleotide phosphate - reduced + Acetate  (cytosol)
   Genes: Photobacterium_phosphoreum_S48_bc43__testmultiplegenomes.RAST.CDS.2771 or (Photobacterium_phosphoreum_S48_bc43__testmultiplegenomes.RAST.CDS.3481 or Photobacterium_phosphoreum_S48_bc43__testmultiplegenomes.RAST.CDS.3480) or Photobacterium_phosphoreum_S48_bc43__testmultiplegenomes.RAST.CDS.4671

8. ethanol NAD plus oxidoreductase (R_rxn00543), EC 1.1.1.1, 1.1.1.71
   Nicotinamide adenine dinucleotide + Ethanol <=> H+ + Nicotinamide adenine dinucleotide - reduced + Acetaldehyde  (cytosol)
   Genes: Photobacterium_phosphoreum_S48_bc43__testmultiplegenomes.RAST.CDS.1266 or Photobacterium_phosphoreum_S48_bc43__testmultiplegenomes.RAST.CDS.3496 or Photobacterium_phosphoreum_S48_bc43__testmultiplegenomes.RAST.CDS.1267 or Photobacterium_phosphoreum_S48_bc43__testmultiplegenomes.RAST.CDS.3056 or Photobacterium_phosphoreum_S48_bc43__testmultiplegenomes.RAST.CDS.1315 or Photobacterium_phosphoreum_S48_bc43__testmultiplegenomes.RAST.CDS.3062

9. R03270 (R_rxn02342), EC 1.2.4.1
   Hydroxy ethyl Thiamin diphosphate + Lipoamide => Thiamine diphosphate + S-Acetyldihydrolipoamide  (cytosol)
   Genes: Photobacterium_phosphoreum_S48_bc43__testmultiplegenomes.RAST.CDS.3127

10. acetyl CoA enzyme N6 dihydrolipoyllysine S acetyltransferase (R_rxn01871), EC 2.3.1.12
   Coenzyme A + S-Acetyldihydrolipoamide => Acetyl-CoA + Dihydrolipoamide  (cytosol)
   Genes: Photobacterium_phosphoreum_S48_bc43__testmultiplegenomes.RAST.CDS.3126

11. S Lactate NAD plus oxidoreductase (R_rxn00499), EC 1.1.1.27
   Nicotinamide adenine dinucleotide + L-Lactate <=> H+ + Pyruvate + Nicotinamide adenine dinucleotide - reduced  (cytosol)
   Genes: Photobacterium_phosphoreum_S48_bc43__testmultiplegenomes.RAST.CDS.1914

12. 2 phospho D glycerate hydro lyase phosphoenolpyruvate forming (R_rxn00459), EC 4.2.1.11
   D-Glycerate 2-phosphate <=> H2O + Phosphoenolpyruvate  (cytosol)
   Genes: Photobacterium_phosphoreum_S48_bc43__testmultiplegenomes.RAST.CDS.3009

13. alpha D Glucose 1 phosphate 1 6 phosphomutase (R_rxn00704), EC 5.4.2.2, 5.4.2.5
   D-Glucose 1-phosphate <=> D-Glucose 6-phosphate  (cytosol)
   Genes: Photobacterium_phosphoreum_S48_bc43__testmultiplegenomes.RAST.CDS.1198 or Photobacterium_phosphoreum_S48_bc43__testmultiplegenomes.RAST.CDS.1197

14. D glyceraldehyde 3 phosphate aldose ketose isomerase (R_rxn00747), EC 5.3.1.1
   Glyceraldehyde 3-phosphate <=> Dihydroxyacetone phosphate  (cytosol)
   Genes: Photobacterium_phosphoreum_S48_bc43__testmultiplegenomes.RAST.CDS.3368

15. D glyceraldehyde 3 phosphate NAD plus oxidoreductase phosphorylating (R_rxn00781), EC 1.2.1.12, 1.2.1.59
   Phosphate + Nicotinamide adenine dinucleotide + Glyceraldehyde 3-phosphate <=> H+ + Nicotinamide adenine dinucleotide - reduced + 3-Phospho-D-glyceroyl phosphate  (cytosol)
   Genes: Photobacterium_phosphoreum_S48_bc43__testmultiplegenomes.RAST.CDS.2564 or (Photobacterium_phosphoreum_S48_bc43__testmultiplegenomes.RAST.CDS.2191 or Photobacterium_phosphoreum_S48_bc43__testmultiplegenomes.RAST.CDS.2192 or Photobacterium_phosphoreum_S48_bc43__testmultiplegenomes.RAST.CDS.2190)

16. ATP 3 phospho D glycerate 1 phosphotransferase (R_rxn01100), EC 2.7.2.3
   ATP + 3-Phospho-D-glycerate <=> ADP + 3-Phospho-D-glyceroyl phosphate  (cytosol)
   Genes: Photobacterium_phosphoreum_S48_bc43__testmultiplegenomes.RAST.CDS.3052

17. 2 Phospho D glycerate 2 3 phosphomutase (R_rxn01106), EC 5.4.2.1, 5.4.2.11, 5.4.2.12
   D-Glycerate 2-phosphate <=> 3-Phospho-D-glycerate  (cytosol)
   Genes: Photobacterium_phosphoreum_S48_bc43__testmultiplegenomes.RAST.CDS.1743 or Photobacterium_phosphoreum_S48_bc43__testmultiplegenomes.RAST.CDS.3382

18. D glucose 1 epimerase (R_rxn01171), EC 5.1.3.3
   D-Glucose <=> glc_bD  (cytosol)
   Genes: Photobacterium_phosphoreum_S48_bc43__testmultiplegenomes.RAST.CDS.2157

19. beta D Glucose 6 phosphate ketol isomerase (R_rxn02380), EC 5.3.1.9
   Beta D glucose 6 phosphate <=> D-Fructose 6-phosphate  (cytosol)
   Genes: Photobacterium_phosphoreum_S48_bc43__testmultiplegenomes.RAST.CDS.450 or Photobacterium_phosphoreum_S48_bc43__testmultiplegenomes.RAST.CDS.449

Genes: Photobacterium_phosphoreum_S48_bc43__testmultiplegenomes.RAST.CDS.2238, Photobacterium_phosphoreum_S48_bc43__testmultiplegenomes.RAST.CDS.544, Photobacterium_phosphoreum_S48_bc43__testmultiplegenomes.RAST.CDS.202, Photobacterium_phosphoreum_S48_bc43__testmultiplegenomes.RAST.CDS.543, Photobacterium_phosphoreum_S48_bc43__testmultiplegenomes.RAST.CDS.545, Photobacterium_phosphoreum_S48_bc43__testmultiplegenomes.RAST.CDS.201, Photobacterium_phosphoreum_S48_bc43__testmultiplegenomes.RAST.CDS.3546, Photobacterium_phosphoreum_S48_bc43__testmultiplegenomes.RAST.CDS.3127, Photobacterium_phosphoreum_S48_bc43__testmultiplegenomes.RAST.CDS.3447, Photobacterium_phosphoreum_S48_bc43__testmultiplegenomes.RAST.CDS.547, Photobacterium_phosphoreum_S48_bc43__testmultiplegenomes.RAST.CDS.1399, Photobacterium_phosphoreum_S48_bc43__testmultiplegenomes.RAST.CDS.389, Photobacterium_phosphoreum_S48_bc43__testmultiplegenomes.RAST.CDS.387, Photobacterium_phosphoreum_S48_bc43__testmultiplegenomes.RAST.CDS.388, Photobacterium_phosphoreum_S48_bc43__testmultiplegenomes.RAST.CDS.310, Photobacterium_phosphoreum_S48_bc43__testmultiplegenomes.RAST.CDS.3009, Photobacterium_phosphoreum_S48_bc43__testmultiplegenomes.RAST.CDS.1914, Photobacterium_phosphoreum_S48_bc43__testmultiplegenomes.RAST.CDS.4178, Photobacterium_phosphoreum_S48_bc43__testmultiplegenomes.RAST.CDS.2771, Photobacterium_phosphoreum_S48_bc43__testmultiplegenomes.RAST.CDS.3481, Photobacterium_phosphoreum_S48_bc43__testmultiplegenomes.RAST.CDS.3480, Photobacterium_phosphoreum_S48_bc43__testmultiplegenomes.RAST.CDS.4671, Photobacterium_phosphoreum_S48_bc43__testmultiplegenomes.RAST.CDS.1266, Photobacterium_phosphoreum_S48_bc43__testmultiplegenomes.RAST.CDS.3496, Photobacterium_phosphoreum_S48_bc43__testmultiplegenomes.RAST.CDS.1267, Photobacterium_phosphoreum_S48_bc43__testmultiplegenomes.RAST.CDS.3056, Photobacterium_phosphoreum_S48_bc43__testmultiplegenomes.RAST.CDS.1315, Photobacterium_phosphoreum_S48_bc43__testmultiplegenomes.RAST.CDS.3062, Photobacterium_phosphoreum_S48_bc43__testmultiplegenomes.RAST.CDS.1198, Photobacterium_phosphoreum_S48_bc43__testmultiplegenomes.RAST.CDS.1197, Photobacterium_phosphoreum_S48_bc43__testmultiplegenomes.RAST.CDS.3368, Photobacterium_phosphoreum_S48_bc43__testmultiplegenomes.RAST.CDS.2564, Photobacterium_phosphoreum_S48_bc43__testmultiplegenomes.RAST.CDS.2191, Photobacterium_phosphoreum_S48_bc43__testmultiplegenomes.RAST.CDS.2192, Photobacterium_phosphoreum_S48_bc43__testmultiplegenomes.RAST.CDS.2190, Photobacterium_phosphoreum_S48_bc43__testmultiplegenomes.RAST.CDS.3052, Photobacterium_phosphoreum_S48_bc43__testmultiplegenomes.RAST.CDS.1743, Photobacterium_phosphoreum_S48_bc43__testmultiplegenomes.RAST.CDS.3382, Photobacterium_phosphoreum_S48_bc43__testmultiplegenomes.RAST.CDS.2157, Photobacterium_phosphoreum_S48_bc43__testmultiplegenomes.RAST.CDS.3126, Photobacterium_phosphoreum_S48_bc43__testmultiplegenomes.RAST.CDS.450, Photobacterium_phosphoreum_S48_bc43__testmultiplegenomes.RAST.CDS.449